7,8-dihydroneopterin triphosphate biosynthesis in Merops nubicus

Class: Cofactor biosynthesis. Proteins placed by automatic annotation (unreviewed entries).

Sub-pathway: 7,8-dihydroneopterin triphosphate from GTP
Step 1 of 1: GTP cyclohydrolase I (EC 3.5.4.16). Genes: N331_06254 (A0A091RBW0)
  GTP + H2O = 7,8-dihydroneopterin 3'-triphosphate + formate + H(+) [RHEA:17473]
